Organism: Gallus gallus

Inferred computationally, by protein orthology, from the curated human pathway; names of forms and residue numbers follow that pathway's proteins.

Steps, following the curated links (steps without a link are placed after those that make their inputs):

(1) LMF1,2 bind LIPC dimer
Inputs: LIPC dimer [endoplasmic reticulum lumen] + LMF1,2 [endoplasmic reticulum membrane]
Outputs: LIPC dimer:LMF1,2 [endoplasmic reticulum membrane]
Where:
  LIPC dimer = complex of 2 LIPC
  LMF1,2 = any of LMF1, LMF2
  LIPC dimer:LMF1,2 = complex of LIPC dimer, LMF1,2
Evidence (PubMed): 24909692, 17994020, 9379936
Next: step 2

(2) LMF1,2 transport LIPC dimer from ER lumen to extracellular region
Inputs: LIPC dimer:LMF1,2 [endoplasmic reticulum membrane]
Outputs: LIPC dimer [extracellular region] + LMF1,2 [endoplasmic reticulum membrane]
Evidence (PubMed): 24909692, 17994020, 9379936
Next: step 3

(3) LIPC dimer binds heparin
Inputs: LIPC dimer + Heparins
Outputs: LIPC dimer:heparin
Compartment: extracellular region
Where:
  LIPC dimer:heparin = complex of LIPC dimer, Heparins
Evidence (PubMed): 30288870
Next: step 4

(4) LIPC dimer hydrolyses TAG to DAG and FA
Inputs: H2O + TAGs
Outputs: DAGs + FAs
Compartment: extracellular region
Catalyst: LIPC dimer:heparin, triacylglycerol lipase activity (EC 3.1.1.3)
Where:
  TAGs = triglyceride
  DAGs = diglyceride
  FAs = fatty acid
Evidence (PubMed): 1301939, 8485124, 15284087

(5) HSPG binds LPL dimer
Inputs: LPL dimer [extracellular region] + HSPG [plasma membrane]
Outputs: HSPG:LPL dimer [plasma membrane]
Where:
  LPL dimer = complex of 2 LPL
  HSPG = heparan sulfate proteoglycan
  HSPG:LPL dimer = complex of LPL dimer, HSPG
Evidence (PubMed): 7592670, 9136889
Next: step 6, step 8

(6) GPIHBP1 binds HSPG:LPL dimer
Inputs: HSPG:LPL dimer + Homologues of GPIHBP1
Outputs: GPIHBP1:HSPG:LPL dimer
Compartment: plasma membrane
Where:
  Homologues of GPIHBP1 = any of LY6EL(21-184), LY6E(21-184), LY6CLEL(21-184)
  GPIHBP1:HSPG:LPL dimer = complex of HSPG:LPL dimer, Homologues of GPIHBP1
Evidence (PubMed): 21844202, 23020258, 17883852, 19304573, 25387803, 17997385

(7) PCSK5 mediates dissociation of 2 x LPL from GPIHBP1:HSPG:LPL dimer
Inputs: GPIHBP1:HSPG:LPL dimer [plasma membrane]
Outputs: 2 LPL [extracellular region] + HSPG [plasma membrane] + Homologues of GPIHBP1 [plasma membrane]
Catalyst: PCSK5 [extracellular region], endopeptidase activity
Activators (+): ANGPTL4 [extracellular region]
Evidence (PubMed): 22740495, 17088546

(8) PCSK6,FURIN mediate dissociation of 2 x LPL from GPIHBP1:HSPG:LPL dimer
Inputs: GPIHBP1:HSPG:LPL dimer [plasma membrane]
Outputs: 2 LPL [extracellular region] + HSPG [plasma membrane] + Homologues of GPIHBP1 [plasma membrane]
Catalyst: FURIN,PCSK6 [extracellular region], endopeptidase activity
Activators (+): ANGPTL4 [extracellular region]
Where:
  FURIN,PCSK6 = any of FURIN, PCSK6
Evidence (PubMed): 17088546, 26934567, 26933753, 10900462, 26934667, 20581395, 16109723, 8020465, 24397894

Genes (11): ANGPTL4, FURIN, LIPC, LMF1, LMF2, LPL, LY6CLEL, LY6E, LY6EL, PCSK5, PCSK6

Name of the pathway: Assembly of active LPL and LIPC lipase complexes
Reactome R-GGA-8963889; GO: plasma lipoprotein particle remodeling (GO:0034369)

Part of: Plasma lipoprotein remodeling

Evidence (PubMed): 17088546, 21844202, 24909692, 7592670, 21666694, 30288870